AMP biosynthesis via de novo pathway in Pedobacter nutrimenti

Class: Purine metabolism. Proteins placed by automatic annotation (unreviewed entries).

Sub-pathway: AMP from IMP
Step 1 of 2: adenylosuccinate synthase (EC 6.3.4.4). Genes: purA (B0O44_110140, A0A318U7A4)
  IMP + L-aspartate + GTP = N(6)-(1,2-dicarboxyethyl)-AMP + GDP + phosphate + 2 H(+) [RHEA:15753]
Step 2 of 2: adenylosuccinate lyase (EC 4.3.2.2). Genes: B0O44_10587 (A0A318UF39)
  (2S)-2-[5-amino-1-(5-phospho-beta-D-ribosyl)imidazole-4-carboxamido]succinate = 5-amino-1-(5-phospho-beta-D-ribosyl)imidazole-4-carboxamide + fumarate [RHEA:23920]
  N(6)-(1,2-dicarboxyethyl)-AMP = fumarate + AMP [RHEA:16853]
